MapMan bin: RNA processing > RNA modification > N6-threonylcarbamoylation > KEOPS/EKC threonylcarbamoyl-AMP synthase complex > component BUD32
Species: Selaginella moellendorffii
Database: MapMan bin assignment (PLAZA 5.0)
Identifier: 16.5.2.2.2
Parent bin: RNA processing > RNA modification > N6-threonylcarbamoylation > KEOPS/EKC threonylcarbamoyl-AMP synthase complex

Genes assigned to this bin (1):
- SMO358G0317
